Biotin biosynthesis in Gemmatimonas groenlandica

Class: Cofactor biosynthesis. Proteins placed by automatic annotation (unreviewed entries).

Sub-pathway: 7,8-diaminononanoate from 8-amino-7-oxononanoate (SAM route)
Step 1 of 1: adenosylmethionine--8-amino-7-oxononanoate transaminase (EC 2.6.1.62). Genes: bioA (HKW67_21710, A0A6M4IXB9)
  (8S)-8-amino-7-oxononanoate + S-adenosyl-L-methionine = S-adenosyl-4-methylsulfanyl-2-oxobutanoate + (7R,8S)-7,8-diammoniononanoate [RHEA:16861]

Sub-pathway: biotin from 7,8-diaminononanoate
Step 1 of 2: dethiobiotin synthase (EC 6.3.3.3). Genes: bioD (HKW67_21705, A0A6M4IT71)
  (7R,8S)-7,8-diammoniononanoate + CO2 + ATP = (4R,5S)-dethiobiotin + ADP + phosphate + 3 H(+) [RHEA:15805]
Step 2 of 2: biotin synthase (EC 2.8.1.6). Genes: bioB (HKW67_21700, A0A6M4IW14)
  (4R,5S)-dethiobiotin + (sulfur carrier)-SH + 2 reduced [2Fe-2S]-[ferredoxin] + 2 S-adenosyl-L-methionine = (sulfur carrier)-H + biotin + 2 5'-deoxyadenosine + 2 L-methionine + 2 oxidized [2Fe-2S]-[ferredoxin] [RHEA:22060]

Not placed at a step:
Member: 8-amino-7-oxononanoate synthase (EC 2.3.1.47). Genes: bioF (HKW67_21715, A0A6M4IUS8)
  6-carboxyhexanoyl-[ACP] + L-alanine + H(+) = (8S)-8-amino-7-oxononanoate + holo-[ACP] + CO2 [RHEA:42288]
